L-proline degradation into L-glutamate in Hyphomonas neptunium ATCC 15444

Class: Amino-acid degradation. Proteins placed by automatic annotation (unreviewed entries).

Sub-pathway: L-glutamate from L-proline
Step 2 of 2: L-glutamate gamma-semialdehyde dehydrogenase (EC 1.2.1.88). Genes: pruA (HNE_2333, Q0BZR5)
  L-glutamate 5-semialdehyde + NAD(+) + H2O = L-glutamate + NADH + 2 H(+) [RHEA:30235]
Step 2 of 2: L-glutamate gamma-semialdehyde dehydrogenase (EC 1.2.1.88); proline dehydrogenase (EC 1.5.5.2). Genes: HNE_2988 (Q0BXX8)
  L-glutamate 5-semialdehyde + NAD(+) + H2O = L-glutamate + NADH + 2 H(+) [RHEA:30235]
  L-proline + a quinone = (S)-1-pyrroline-5-carboxylate + a quinol + H(+) [RHEA:23784]
